MapMan bin: Solute transport > carrier-mediated transport > APC superfamily > SulP family > molybdate transporter (MOT)
Species: Phyllostachys edulis
Database: MapMan bin assignment (PLAZA 5.0)
Identifier: 24.2.3.1.2
Parent bin: Solute transport > carrier-mediated transport > APC superfamily > SulP family

Genes assigned to this bin (3):
- PH02Gene32019
- PH02Gene42795
- PH02Gene43192
